L-valine biosynthesis in Caulochytrium protostelioides

Class: Amino-acid biosynthesis. Proteins placed by automatic annotation (unreviewed entries).

Sub-pathway: L-valine from pyruvate
Step 1 of 4: acetolactate synthase (EC 2.2.1.6). Genes: CXG81DRAFT_29727 (A0A4P9X8G8)
  2 pyruvate + H(+) = (2S)-2-acetolactate + CO2 [RHEA:25249]
Step 3 of 4: dihydroxy-acid dehydratase (EC 4.2.1.9). Genes: CXG81DRAFT_13607 (A0A4P9X4V4)
  (2R,3R)-2,3-dihydroxy-3-methylpentanoate = (S)-3-methyl-2-oxopentanoate + H2O [RHEA:27694]
  (2R)-2,3-dihydroxy-3-methylbutanoate = 3-methyl-2-oxobutanoate + H2O [RHEA:24809]

Not placed at a step:
Other members. Genes: CXG81DRAFT_29196 (A0A4P9XDW0), CXG81DRAFT_7735 (A0A4P9XDX4)
